Clusters of the STRING functional association network
Organism: Solanum tuberosum

Eukaryotic Translation Termination, and Est1/Ebs1-like: M0ZNU5_SOLTU, M0ZZL8_SOLTU, M1A3F5_SOLTU, M1A476_SOLTU, M1A7M3_SOLTU, M1AAI1_SOLTU, M1ACF3_SOLTU, M1ADE6_SOLTU, M1AS22_SOLTU, M1AZI2_SOLTU, M1BHX8_SOLTU, M1BSZ8_SOLTU, M1C5T2_SOLTU, M1C6P7_SOLTU, M1C790_SOLTU, M1CWM7_SOLTU, M1D229_SOLTU, M1D7W2_SOLTU
Mixed, incl. Iron import into cell, and Citrate transmembrane transporter activity: M1A9B7_SOLTU, M1AWG8_SOLTU, M1B061_SOLTU, M1BLA0_SOLTU, M1C877_SOLTU
Translation release factor complex: M1A476_SOLTU, M1ACF3_SOLTU, M1ADE6_SOLTU, M1AS22_SOLTU, M1C5T2_SOLTU
Mixed, incl. Cellular response to iron ion starvation, and Zinc/iron permease: M1AJ59_SOLTU, M1ANQ6_SOLTU, M1ANU1_SOLTU, M1ANU4_SOLTU, M1B0F8_SOLTU, M1BFV2_SOLTU, M1BN25_SOLTU, M1CXD0_SOLTU, M1CXD3_SOLTU, M1D6D8_SOLTU
Mixed, incl. Hemerythrin-like, and NRAMP family: M1AJ59_SOLTU, M1ANU1_SOLTU, M1B0F8_SOLTU, M1BN25_SOLTU, M1CXD0_SOLTU
Mixed, incl. Insertion of tail-anchored proteins into the endoplasmic reticulum membrane, and NCX, central ion-binding domain superfamily: M0ZFY4_SOLTU, M0ZJQ4_SOLTU, M0ZME5_SOLTU, M0ZQC6_SOLTU, M0ZYD0_SOLTU, M0ZYF7_SOLTU, M0ZYS5_SOLTU, M1A3F3_SOLTU, M1A3F4_SOLTU, M1A3Z9_SOLTU, M1A7L4_SOLTU, M1A9X9_SOLTU, M1ACL9_SOLTU, M1AE77_SOLTU, M1ALQ7_SOLTU, M1AND2_SOLTU, M1ARZ9_SOLTU, M1ASD8_SOLTU, M1AWU7_SOLTU, M1AXB5_SOLTU, M1B8F1_SOLTU, M1B8K4_SOLTU, M1BAK5_SOLTU, M1BAW7_SOLTU, M1BAW8_SOLTU, M1BBC4_SOLTU, M1BBC5_SOLTU, M1BJ11_SOLTU, M1BJ14_SOLTU, M1BQ46_SOLTU, M1BQ47_SOLTU, M1BWC6_SOLTU, M1C1S5_SOLTU, M1C3P9_SOLTU, M1CEI1_SOLTU, M1CIS3_SOLTU, M1CP53_SOLTU, M1CSE1_SOLTU, M1CUP4_SOLTU, M1CXN0_SOLTU, NAD(P)H:QR
Mixed, incl. Insertion of tail-anchored proteins into the endoplasmic reticulum membrane, and Monopolar spindle attachment to meiosis I kinetochore: M0ZFY4_SOLTU, M0ZJQ4_SOLTU, M0ZME5_SOLTU, M0ZQC6_SOLTU, M0ZYD0_SOLTU, M0ZYS5_SOLTU, M1A3F3_SOLTU, M1A3F4_SOLTU, M1A9X9_SOLTU, M1ACL9_SOLTU, M1AE77_SOLTU, M1ALQ7_SOLTU, M1AND2_SOLTU, M1ARZ9_SOLTU, M1ASD8_SOLTU, M1AXB5_SOLTU, M1B8K4_SOLTU, M1BAK5_SOLTU, M1BAW7_SOLTU, M1BAW8_SOLTU, M1BBC4_SOLTU, M1BBC5_SOLTU, M1BJ11_SOLTU, M1BJ14_SOLTU, M1BQ46_SOLTU, M1BQ47_SOLTU, M1C1S5_SOLTU, M1C3P9_SOLTU, M1CEI1_SOLTU, M1CIS3_SOLTU, M1CP53_SOLTU, M1CSE1_SOLTU, M1CUP4_SOLTU, M1CXN0_SOLTU, NAD(P)H:QR
Insertion of tail-anchored proteins into the endoplasmic reticulum membrane, and Citrate transporter-like domain: M0ZFY4_SOLTU, M0ZJQ4_SOLTU, M0ZQC6_SOLTU, M1A9X9_SOLTU, M1ACL9_SOLTU, M1AE77_SOLTU, M1ALQ7_SOLTU, M1AND2_SOLTU, M1BAK5_SOLTU, M1BBC4_SOLTU, M1BBC5_SOLTU, M1BJ11_SOLTU, M1BJ14_SOLTU, M1C3P9_SOLTU, M1CIS3_SOLTU, M1CXN0_SOLTU, NAD(P)H:QR
ER membrane insertion complex, and Arsenical pump ATPase, ArsA/GET3: M0ZFY4_SOLTU, M0ZQC6_SOLTU, M1A9X9_SOLTU, M1ACL9_SOLTU, M1AE77_SOLTU, M1ALQ7_SOLTU, M1BBC4_SOLTU, M1BBC5_SOLTU, M1BJ11_SOLTU, M1BJ14_SOLTU
ER membrane insertion complex, and Golgi to ER traffic protein 4: M0ZQC6_SOLTU, M1A9X9_SOLTU, M1BBC4_SOLTU, M1BBC5_SOLTU, M1BJ11_SOLTU
Arsenical pump ATPase, ArsA/GET3, and ER membrane insertion complex: M0ZFY4_SOLTU, M1ACL9_SOLTU, M1AE77_SOLTU, M1ALQ7_SOLTU, M1BJ14_SOLTU
Citrate transporter-like domain, and Anion-transporting ATPase-like domain: M0ZJQ4_SOLTU, M1AND2_SOLTU, M1BAK5_SOLTU, M1C3P9_SOLTU, M1CIS3_SOLTU, M1CXN0_SOLTU
Monopolar spindle attachment to meiosis I kinetochore, and NCX, central ion-binding domain superfamily: M0ZYD0_SOLTU, M0ZYS5_SOLTU, M1A3F3_SOLTU, M1A3F4_SOLTU, M1ARZ9_SOLTU, M1ASD8_SOLTU, M1AXB5_SOLTU, M1B8K4_SOLTU, M1BAW7_SOLTU, M1BAW8_SOLTU, M1BQ46_SOLTU, M1BQ47_SOLTU, M1C1S5_SOLTU, M1CEI1_SOLTU, M1CP53_SOLTU, M1CSE1_SOLTU, M1CUP4_SOLTU
Monopolar spindle attachment to meiosis I kinetochore, and EF hand: M0ZYS5_SOLTU, M1A3F3_SOLTU, M1A3F4_SOLTU, M1ARZ9_SOLTU, M1ASD8_SOLTU, M1BAW7_SOLTU, M1BAW8_SOLTU, M1BQ46_SOLTU, M1BQ47_SOLTU, M1CUP4_SOLTU
Cohesin subunit Scc3/SA: M1A3F4_SOLTU, M1BAW7_SOLTU, M1BAW8_SOLTU, M1BQ46_SOLTU, M1BQ47_SOLTU
NCX, central ion-binding domain superfamily: M0ZYD0_SOLTU, M1AXB5_SOLTU, M1B8K4_SOLTU, M1C1S5_SOLTU, M1CSE1_SOLTU
Mixed, incl. BRO1 domain, and NCX, central ion-binding domain superfamily: M0ZYF7_SOLTU, M1A3Z9_SOLTU, M1AWU7_SOLTU, M1B8F1_SOLTU, M1BWC6_SOLTU
Mixed, incl. Chloride, and Tetrapeptide transporter, OPT1/isp4: M0ZG98_SOLTU, M0ZJW6_SOLTU, M0ZPM2_SOLTU, M0ZQ52_SOLTU, M0ZS57_SOLTU, M0ZW50_SOLTU, M1A1X1_SOLTU, M1A4G0_SOLTU, M1A9T9_SOLTU, M1ACC2_SOLTU, M1AE28_SOLTU, M1AL73_SOLTU, M1AQ17_SOLTU, M1ASE7_SOLTU, M1AW02_SOLTU, M1AW03_SOLTU, M1AW75_SOLTU, PPI1, M1B9K6_SOLTU, M1BMT3_SOLTU, M1BSR5_SOLTU, M1BTG1_SOLTU, M1BYT2_SOLTU, M1C0E1_SOLTU, M1C0E6_SOLTU, M1C0R4_SOLTU, M1CAY7_SOLTU, M1CBP9_SOLTU, M1CDL8_SOLTU, M1CGT7_SOLTU, M1CLK9_SOLTU, M1CP08_SOLTU, M1CV57_SOLTU, M1D0Y1_SOLTU, M1D4R6_SOLTU, M1D6Q5_SOLTU, M1D7W4_SOLTU
Mixed, incl. Chloride, and Tetrapeptide transporter, OPT1/isp4: M0ZJW6_SOLTU, M0ZPM2_SOLTU, M0ZQ52_SOLTU, M0ZS57_SOLTU, M0ZW50_SOLTU, M1AL73_SOLTU, M1AQ17_SOLTU, M1ASE7_SOLTU, M1AW02_SOLTU, M1AW03_SOLTU, PPI1, M1BSR5_SOLTU, M1BYT2_SOLTU, M1C0E1_SOLTU, M1C0E6_SOLTU, M1C0R4_SOLTU, M1CAY7_SOLTU, M1CBP9_SOLTU, M1CGT7_SOLTU, M1D0Y1_SOLTU, M1D4R6_SOLTU, M1D7W4_SOLTU
Chloride, and SNARE associated Golgi protein: M0ZJW6_SOLTU, M0ZQ52_SOLTU, M0ZS57_SOLTU, M1AL73_SOLTU, M1ASE7_SOLTU, PPI1, M1BSR5_SOLTU, M1BYT2_SOLTU, M1C0E1_SOLTU, M1C0E6_SOLTU, M1C0R4_SOLTU, M1CAY7_SOLTU, M1CBP9_SOLTU, M1CGT7_SOLTU, M1D0Y1_SOLTU, M1D4R6_SOLTU
Chloride, and Intramembrane lipid transporter activity: M0ZS57_SOLTU, M1AL73_SOLTU, M1ASE7_SOLTU, PPI1, M1BSR5_SOLTU, M1C0E6_SOLTU, M1C0R4_SOLTU, M1CAY7_SOLTU, M1D0Y1_SOLTU, M1D4R6_SOLTU
Chloride, and Intramembrane lipid transporter activity: M1AL73_SOLTU, M1ASE7_SOLTU, M1C0R4_SOLTU, M1CAY7_SOLTU, M1D4R6_SOLTU
Tetrapeptide transporter, OPT1/isp4: M0ZPM2_SOLTU, M0ZW50_SOLTU, M1AQ17_SOLTU, M1AW02_SOLTU, M1AW03_SOLTU, M1D7W4_SOLTU
Mixed, incl. Plastid translation, and NusG-like, N-terminal: M1A1X1_SOLTU, M1A4G0_SOLTU, M1A9T9_SOLTU, M1ACC2_SOLTU, M1AE28_SOLTU, M1AW75_SOLTU, M1B9K6_SOLTU, M1BMT3_SOLTU, M1BTG1_SOLTU, M1CLK9_SOLTU, M1D6Q5_SOLTU
Mixed, incl. NusG-like, N-terminal, and High-affinity secondary active nitrite transmembrane transporter activity: M1A9T9_SOLTU, M1B9K6_SOLTU, M1BMT3_SOLTU, M1BTG1_SOLTU, M1CLK9_SOLTU, M1D6Q5_SOLTU
Protein of unknown function DUF604, and Ternary complex factor MIP1, leucine-zipper: M1A1X1_SOLTU, M1A4G0_SOLTU, M1ACC2_SOLTU, M1AE28_SOLTU, M1AW75_SOLTU
Est1/Ebs1-like, and RNA helicase (UPF2 interacting domain): M0ZNU5_SOLTU, M1AZI2_SOLTU, M1C6P7_SOLTU, M1CWM7_SOLTU, M1D7W2_SOLTU
Mixed, incl. Cation/H+ exchanger, and Inorganic H+ pyrophosphatase: M0ZGR0_SOLTU, M0ZK08_SOLTU, M0ZM64_SOLTU, M0ZM75_SOLTU, M0ZUN8_SOLTU, M0ZUX9_SOLTU, M1A1X4_SOLTU, M1A553_SOLTU, M1AB65_SOLTU, M1AH93_SOLTU, M1AL20_SOLTU, M1ALD9_SOLTU, M1APH5_SOLTU, M1AU80_SOLTU, M1AW37_SOLTU, M1B7E1_SOLTU, M1BI22_SOLTU, M1BKE5_SOLTU, M1BLY9_SOLTU, M1BWB6_SOLTU, M1BZF8_SOLTU, M1C0T2_SOLTU, M1C7W9_SOLTU, M1C9Z2_SOLTU, M1CCV8_SOLTU, M1CLP2_SOLTU, M1CS04_SOLTU, M1CSR1_SOLTU, M1CXR6_SOLTU, M1CYJ5_SOLTU, M1CZE2_SOLTU, M1D0T4_SOLTU, M1D295_SOLTU, M1D2Z6_SOLTU, M1D9E1_SOLTU, M1DA18_SOLTU
Mixed, incl. Sodium/solute symporter superfamily, and STAR protein, homodimerisation region: M0ZGR0_SOLTU, M0ZM64_SOLTU, M0ZM75_SOLTU, M0ZUN8_SOLTU, M1A1X4_SOLTU, M1A553_SOLTU, M1AB65_SOLTU, M1AL20_SOLTU, M1ALD9_SOLTU, M1APH5_SOLTU, M1AU80_SOLTU, M1AW37_SOLTU, M1B7E1_SOLTU, M1BKE5_SOLTU, M1BLY9_SOLTU, M1BWB6_SOLTU, M1BZF8_SOLTU, M1C0T2_SOLTU, M1C9Z2_SOLTU, M1CCV8_SOLTU, M1CLP2_SOLTU, M1CSR1_SOLTU, M1CXR6_SOLTU, M1CYJ5_SOLTU, M1CZE2_SOLTU, M1D295_SOLTU, M1DA18_SOLTU
Cation/H+ exchanger, and Type II CAAX prenyl endopeptidase Rce1-like: M0ZGR0_SOLTU, M0ZUN8_SOLTU, M1A553_SOLTU, M1AB65_SOLTU, M1AL20_SOLTU, M1APH5_SOLTU, M1B7E1_SOLTU, M1BKE5_SOLTU, M1BLY9_SOLTU, M1BWB6_SOLTU, M1BZF8_SOLTU, M1C9Z2_SOLTU, M1CLP2_SOLTU, M1CXR6_SOLTU, M1CYJ5_SOLTU, M1CZE2_SOLTU, M1DA18_SOLTU
Cation/H+ exchanger: M0ZGR0_SOLTU, M1AB65_SOLTU, M1AL20_SOLTU, M1B7E1_SOLTU, M1BLY9_SOLTU, M1BZF8_SOLTU, M1CLP2_SOLTU, M1CXR6_SOLTU, M1CYJ5_SOLTU, M1CZE2_SOLTU
Cation/H+ exchanger: M0ZGR0_SOLTU, M1AL20_SOLTU, M1BLY9_SOLTU, M1CLP2_SOLTU, M1CZE2_SOLTU
Mixed, incl. Type II CAAX prenyl endopeptidase Rce1-like, and 3-5 DNA helicase activity: M0ZUN8_SOLTU, M1APH5_SOLTU, M1BKE5_SOLTU, M1BWB6_SOLTU, M1C9Z2_SOLTU
Mixed, incl. K(+) efflux antiporter 4/5/6-like, and STAR protein, homodimerisation region: M0ZM64_SOLTU, M1C0T2_SOLTU, M1CCV8_SOLTU, M1CSR1_SOLTU, M1D295_SOLTU
Mixed, incl. Na+/H+ exchanger, and Cellular potassium ion homeostasis: M1AH93_SOLTU, M1C7W9_SOLTU, M1D0T4_SOLTU, M1D2Z6_SOLTU, M1D9E1_SOLTU
Mixed, incl. Membrane transport protein, and Malate transmembrane transport: M0ZKH6_SOLTU, M0ZLX8_SOLTU, M0ZM47_SOLTU, M0ZUH6_SOLTU, M0ZWN9_SOLTU, M1A3Y7_SOLTU, M1A8T2_SOLTU, M1A8T3_SOLTU, M1A913_SOLTU, M1ABG7_SOLTU, M1ACH1_SOLTU, M1AJ48_SOLTU, M1AJB4_SOLTU, M1AJI9_SOLTU, M1ALW6_SOLTU, M1ANU6_SOLTU, M1APH6_SOLTU, M1AXS6_SOLTU, M1B0W3_SOLTU, M1B2D9_SOLTU, M1B5Z0_SOLTU, M1BBN5_SOLTU, M1BBQ1_SOLTU, M1BF94_SOLTU, M1BIL3_SOLTU, M1BIV1_SOLTU, M1BLV5_SOLTU, M1BLX2_SOLTU, M1BM39_SOLTU, M1BMB6_SOLTU, M1BPK6_SOLTU, M1BS33_SOLTU, M1BVS5_SOLTU, M1BXP8_SOLTU, M1BXP9_SOLTU, M1BYM0_SOLTU, M1C3A5_SOLTU, M1CBB6_SOLTU, M1CE61_SOLTU, M1CJR7_SOLTU, M1CKL0_SOLTU, M1CND8_SOLTU, M1CVG3_SOLTU, M1CZQ7_SOLTU, M1CZT0_SOLTU, M1D0D2_SOLTU, M1D0N4_SOLTU, M1D328_SOLTU, M1DY92_SOLTU, TPT
Mixed, incl. Membrane transport protein, and Phosphoglycerate transmembrane transport: M0ZKH6_SOLTU, M0ZLX8_SOLTU, M0ZUH6_SOLTU, M0ZWN9_SOLTU, M1A3Y7_SOLTU, M1A8T2_SOLTU, M1A8T3_SOLTU, M1A913_SOLTU, M1ALW6_SOLTU, M1APH6_SOLTU, M1AXS6_SOLTU, M1B0W3_SOLTU, M1B2D9_SOLTU, M1BBQ1_SOLTU, M1BF94_SOLTU, M1BIL3_SOLTU, M1BIV1_SOLTU, M1BLV5_SOLTU, M1BLX2_SOLTU, M1BXP8_SOLTU, M1BXP9_SOLTU, M1C3A5_SOLTU, M1CBB6_SOLTU, M1CE61_SOLTU, M1CKL0_SOLTU, M1CND8_SOLTU, M1CVG3_SOLTU, M1CZT0_SOLTU, M1D0N4_SOLTU, M1DY92_SOLTU, TPT
Membrane transport protein, and Solute carrier family 13: M0ZLX8_SOLTU, M0ZUH6_SOLTU, M0ZWN9_SOLTU, M1A8T2_SOLTU, M1A8T3_SOLTU, M1A913_SOLTU, M1ALW6_SOLTU, M1APH6_SOLTU, M1AXS6_SOLTU, M1B0W3_SOLTU, M1B2D9_SOLTU, M1BBQ1_SOLTU, M1BF94_SOLTU, M1BIL3_SOLTU, M1BIV1_SOLTU, M1BLV5_SOLTU, M1BLX2_SOLTU, M1BXP8_SOLTU, M1BXP9_SOLTU, M1CKL0_SOLTU, M1CND8_SOLTU, M1CVG3_SOLTU, M1D0N4_SOLTU
Protein PIN-LIKES 1/3/4/5/7, and Solute carrier family 13: M0ZUH6_SOLTU, M1A913_SOLTU, M1ALW6_SOLTU, M1AXS6_SOLTU, M1B0W3_SOLTU, M1BBQ1_SOLTU, M1BF94_SOLTU, M1BIL3_SOLTU, M1BLV5_SOLTU, M1BLX2_SOLTU, M1BXP8_SOLTU, M1BXP9_SOLTU, M1CVG3_SOLTU, M1D0N4_SOLTU
Protein PIN-LIKES 1/3/4/5/7, and Malate dehydrogenase (decarboxylating) (NADP+) activity: M0ZUH6_SOLTU, M1ALW6_SOLTU, M1BBQ1_SOLTU, M1BF94_SOLTU, M1CVG3_SOLTU, M1D0N4_SOLTU
